Oxidative phosphorylation in Fumontana deprehendor

Class: Energy metabolism. Proteins placed by automatic annotation (unreviewed entries).

Member: cytochrome-c oxidase (EC 7.1.1.9). Genes: COI (A8IIA1)
  4 Fe(II)-[cytochrome c] + O2 + 8 H(+)(in) = 4 Fe(III)-[cytochrome c] + 2 H2O + 4 H(+)(out) [RHEA:11436]
